A KEGG organism pathway
Organism: Equus przewalskii (Przewalski's horse) (Eukaryotes > Animals > Mammals > Perissodactyla)
Projected from a reference pathway through KEGG orthologs, so not all of it need apply to this organism.

## Interactions and regulation (reference wiring, genes placed by orthology)
Key: -> activation, -| inhibition, => induced expression, =| repressed expression, --- binding, -+- dissociation, ..> indirect effect, -/- lost interaction, ... state change.
GSK3B -/- CTNNB1
CTNNB1 -> TCF7 group (TCF7, TCF7L1, TCF7L2, LEF1)
TCF7 group => BIRC5; MYC
KRAS -> PIK3CD group (PIK3CD, PIK3CA, PIK3R1, PIK3R3, PIK3R2, 103554655 [PIK3CA_B_D]); BRAF/RAF1; RALGDS/103544618 [RALGDS]
PIK3CD group -> AKT2/AKT1/AKT3
AKT2/AKT1/AKT3 phosphorylates GSK3B, BAD and CASP9
BRAF/RAF1 phosphorylates MAP2K1/MAP2K2
MAP2K1/MAP2K2 phosphorylates MAPK3/MAPK1
MAPK3/MAPK1 phosphorylates FOS and MYC
RALGDS/103544618 [RALGDS] -> RALA/RALB
RALA/RALB -> RAC2 group (RAC2, RAC3, RHOA, 103552260 [RAC1])
RAC2 group -> MAPK8/MAPK10/MAPK9
the complex of TGFBR1 + TGFBR2 -/- SMAD2/SMAD3
SMAD2/SMAD3 --- SMAD4
CASP3 -> DCC
DCC -/- the complex of CASP9 + APPL1
the complex of CASP9 + APPL1 -/- CASP3
BAX -| BCL2
EGF -> EGFR
EGFR -> GRB2
EGFR -> PIK3CD group (indirect effect)
GRB2 -> SOS1/SOS2
SOS1/SOS2 -> HRAS/KRAS/NRAS
HRAS/KRAS/NRAS -> BRAF/RAF1
BRAF/RAF1 -> MAP2K1/MAP2K2 (phosphorylation)
MAP2K1/MAP2K2 -> MAPK3/MAPK1 (phosphorylation)
PIK3CD group -> Phosphatidylinositol-3,4,5-trisphosphate
Phosphatidylinositol-3,4,5-trisphosphate -> AKT2/AKT1/AKT3
AKT2/AKT1/AKT3 -> MTOR
MTOR -> RPS6KB1/RPS6KB2
PMAIP1 -| BCL2
BCL2L11 -| BCL2
BAD -| BCL2
BBC3 -| BCL2
TP53 -/- CDKN1A; GADD45G/GADD45B/GADD45A; BAX; BAK1; DDB2; POLK
TGFA -> EGFR
EREG -> EGFR
AREG -> EGFR

## Genes
GSK3B (103547424): glycogen synthase kinase 3 beta [K03083; EC 2.7.11.26]
AXIN1 (103564115): axin 1 [K02157]
AXIN2 (103553492): axin 2 [K04385]
CTNNB1 (103552888): catenin beta 1 [K02105]
APC (103561228): APC, WNT signaling pathway regulator [K02085]
TCF7 (103543120): transcription factor 7 (T-cell specific, HMG-box) [K02620]
TCF7L1 (103548276): transcription factor 7 like 1 [K04490]
TCF7L2 (103564289): transcription factor 7 like 2 [K04491]
LEF1 (103557035): lymphoid enhancer binding factor 1 [K04492]
BIRC5 (103554048): baculoviral IAP repeat containing 5 [K08731]
MYC (103567860): v-myc avian myelocytomatosis viral oncogene homolog [K04377]
KRAS (103546629): KRAS proto-oncogene, GTPase [K07827]
PIK3CD (103549076): phosphatidylinositol-4,5-bisphosphate 3-kinase catalytic subunit delta [K00922; EC 2.7.1.153]
103554655: phosphatidylinositol 4 [K00922; EC 2.7.1.153]
PIK3CA (103552150): phosphatidylinositol-4,5-bisphosphate 3-kinase catalytic subunit alpha [K00922; EC 2.7.1.153]
PIK3R1 (103548220): phosphoinositide-3-kinase regulatory subunit 1 [K02649]
PIK3R3 (103551868): phosphoinositide-3-kinase regulatory subunit 3 [K02649]
PIK3R2 (103561550): phosphoinositide-3-kinase regulatory subunit 2 [K02649]
AKT2 (103560497): AKT serine/threonine kinase 2 [K04456; EC 2.7.11.1]
AKT1 (103540249): AKT serine/threonine kinase 1 [K04456; EC 2.7.11.1]
AKT3 (103555421): AKT serine/threonine kinase 3 [K04456; EC 2.7.11.1]
BAD (103542187): BCL2 associated agonist of cell death [K02158]
CASP9 (103565016): caspase 9 [K04399; EC 3.4.22.62]
BRAF (103555338): B-Raf proto-oncogene, serine/threonine kinase [K04365; EC 2.7.11.1]
RAF1 (103554541): Raf-1 proto-oncogene, serine/threonine kinase [K04366; EC 2.7.11.1]
MAP2K1 (103549630): mitogen-activated protein kinase kinase 1 [K04368; EC 2.7.12.2]
MAP2K2 (103543290): dual specificity mitogen-activated protein kinase kinase 2-like [K04369; EC 2.7.12.2]
MAPK3 (103547261): mitogen-activated protein kinase 3 [K04371; EC 2.7.11.24]
MAPK1 (103562408): mitogen-activated protein kinase 1 [K04371; EC 2.7.11.24]
FOS (103548618): Fos proto-oncogene, AP-1 transcription factor subunit [K04379]
RALGDS (103553681): ral guanine nucleotide dissociation stimulator [K08732]
103544618: ral guanine nucleotide dissociation stimulator-like [K08732]
RALA (103563476): RAS like proto-oncogene [K07834]
RALB (103565218): RAS like proto-oncogene [K07835]
103552260: ras-related C3 botulinum toxin substrate 1-like [K04392]
RAC2 (103564464): ras-related C3 botulinum toxin substrate 2 (rho family, small GTP binding protein Rac2) [K07860]
RAC3 (103551104): ras-related C3 botulinum toxin substrate 3 (rho family, small GTP binding protein Rac3) [K07861]
RHOA (103553409): ras homolog family member [K04513]
MAPK8 (103549414): mitogen-activated protein kinase 8 [K04440; EC 2.7.11.24]
MAPK10 (103553980): mitogen-activated protein kinase 10 [K04440; EC 2.7.11.24]
MAPK9 (103567629): mitogen-activated protein kinase 9 [K04440; EC 2.7.11.24]
DCC (103554287): DCC netrin 1 receptor [K06765]
CASP3 (103549132): caspase 3 [K02187; EC 3.4.22.56]
APPL1 (103547870): DCC-interacting protein 13-alpha isoform X1 [K08733]
TGFB1 (103562543): transforming growth factor beta 1 [K13375]
TGFB2 (103543045): transforming growth factor beta 2 [K13376]
TGFB3 (103555506): transforming growth factor beta 3 [K13377]
TGFBR1 (103555266): transforming growth factor beta receptor 1 [K04674; EC 2.7.11.30]
TGFBR2 (103567708): transforming growth factor beta receptor 2 [K04388; EC 2.7.11.30]
SMAD2 (103548562): SMAD family member 2 [K04500]
SMAD3 (103549637): SMAD family member 3 [K23605]
SMAD4 (103558026): SMAD family member 4 [K04501]
MLH1 (103556094): mutL homolog 1 [K08734]
MSH2 (103558101): mutS homolog 2 [K08735]
MSH3 (103549605): mutS homolog 3 [K08736]
MSH6 (103558461): mutS homolog 6 [K08737]
BAX (103553312): BCL2 associated X, apoptosis regulator [K02159]
PMAIP1 (103563750): phorbol-12-myristate-13-acetate-induced protein 1 [K10131]
BCL2L11 (103552644): BCL2 like 11 [K16341]
BBC3 (103560717): BCL2 binding component 3 [K10132]
BCL2 (103550767): BCL2, apoptosis regulator [K02161]
103547975: cytochrome c [K08738]
CYCS (103561978): cytochrome c [K08738]
TP53 (103557703): tumor protein p53 [K04451]
CDKN1A (103564535): cyclin dependent kinase inhibitor 1A [K06625]
GADD45G (103552106): growth arrest and DNA damage inducible gamma [K04402]
GADD45B (103543986): growth arrest and DNA damage inducible beta [K04402]
GADD45A (103564848): growth arrest and DNA damage-inducible protein GADD45 alpha-like [K04402]
BAK1 (103544222): BCL2 antagonist/killer 1 [K14021]
DDB2 (103566732): damage specific DNA binding protein 2 [K10140]
POLK (103563108): DNA polymerase kappa [K03511; EC 2.7.7.7]
EGF (103543333): pro-epidermal growth factor-like [K04357]
TGFA (103547583): transforming growth factor alpha [K08774]
EREG (103543652): epiregulin [K09784]
AREG (103562708): amphiregulin [K09782]
EGFR (103560128): epidermal growth factor receptor [K04361; EC 2.7.10.1]
GRB2 (103546580): growth factor receptor bound protein 2 [K04364]
SOS1 (103553088): SOS Ras/Rac guanine nucleotide exchange factor 1 [K03099]
SOS2 (103556123): SOS Ras/Rho guanine nucleotide exchange factor 2 [K03099]
HRAS (103567332): HRas proto-oncogene, GTPase [K02833]
NRAS (103552675): neuroblastoma RAS viral oncogene homolog [K07828]
MTOR (103552237): mechanistic target of rapamycin [K07203; EC 2.7.11.1]
RPS6KB1 (103565282): ribosomal protein S6 kinase B1 [K04688; EC 2.7.11.1]
RPS6KB2 (103559935): ribosomal protein S6 kinase B2 [K04688; EC 2.7.11.1]

## Compounds on the reference map, across all species
Phosphatidylinositol-3,4,5-trisphosphate

This pathway is Colorectal cancer - Equus przewalskii (Przewalski's horse).
KEGG pathway epz05210
Class: Human Diseases > Cancer: specific types

Colorectal cancer (CRC) is the second largest cause of cancer-related deaths in Western countries. CRC arises from the colorectal epithelium as a result of the accumulation of genetic alterations in defined oncogenes and tumour suppressor genes (TSG). Two major mechanisms of genomic instability have been identified in sporadic CRC progression. The first, known as chromosomal instability (CIN), results from a series of genetic changes that involve the activation of oncogenes such as K-ras and inactivation of TSG such as p53, DCC/Smad4, and APC. The second, known as microsatellite instability (MSI), results from inactivation of the DNA mismatch repair genes MLH1 and/or MSH2 by hypermethylation of their promoter, and secondary mutation of genes with coding microsatellites, such as transforming growth factor receptor II (TGF-RII) and BAX. Hereditary syndromes have germline mutations in specific genes (mutation in the tumour suppressor gene APC on chromosome 5q in FAP, mutated DNA mismatch repair genes in HNPCC).

## Related pathways
MAPK signaling pathway; ErbB signaling pathway; Cell cycle; p53 signaling pathway; mTOR signaling pathway; PI3K-Akt signaling pathway; Apoptosis; Wnt signaling pathway; TGF-beta signaling pathway
